# Coenzyme metabolism > chlorophyll metabolism > chlorophyll biosynthesis > Mg-protoporphyrin IX monomethylester cyclase complex > scaffolding component LCAA

Organism: Setaria viridis
Source: MapMan bin assignment (PLAZA 5.0)

Genes assigned to this bin (1):
- LOC117838424 (protein YCF54, chloroplastic)

Identifier: 7.13.1.3.2
Parent bin: Coenzyme metabolism > chlorophyll metabolism > chlorophyll biosynthesis > Mg-protoporphyrin IX monomethylester cyclase complex
